MapMan bin: External stimuli response > carbon dioxide
Species: Magnolia biondii
Database: MapMan bin assignment (PLAZA 5.0)
Identifier: 26.2
Parent bin: External stimuli response
Child terms with annotated genes: External stimuli response > carbon dioxide > sensing and signalling (4)

External stimuli response > carbon dioxide > sensing and signalling (4):
- MBI16_g19911_MAGBIO
- MBI16_g36057_MAGBIO
- MBI19_g29449_MAGBIO
- MBI16_g24704_MAGBIO
